5-phospho-alpha-D-ribose 1-diphosphate biosynthesis in Celeribacter persicus

Class: Metabolic intermediate biosynthesis. Proteins placed by automatic annotation (unreviewed entries).

Sub-pathway: 5-phospho-alpha-D-ribose 1-diphosphate from D-ribose 5-phosphate (route I)
Step 1 of 1: ribose-phosphate diphosphokinase (EC 2.7.6.1). Genes: prs (C8N42_11832, A0A2T5H7I5)
  D-ribose 5-phosphate + ATP = 5-phospho-alpha-D-ribose 1-diphosphate + AMP + H(+) [RHEA:15609]

Sub-pathway: 5-phospho-alpha-D-ribose 1-diphosphate from D-ribose 5-phosphate (route II)
Step 3 of 3: ribose 1,5-bisphosphate phosphokinase (EC 2.7.4.23). Genes: phnN (C8N42_101430, A0A2T5HWA4)
  alpha-D-ribose 1,5-bisphosphate + ATP = 5-phospho-alpha-D-ribose 1-diphosphate + ADP [RHEA:20109]

Not placed at a step:
Member: phosphopentomutase (EC 5.4.2.7). Genes: deoB (C8N42_101152, A0A2T5HVI8)
  alpha-D-ribose 1-phosphate = D-ribose 5-phosphate [RHEA:18793]
  2-deoxy-alpha-D-ribose 1-phosphate = 2-deoxy-D-ribose 5-phosphate [RHEA:27658]
